Coenzyme A biosynthesis in Bifidobacterium parmae

Class: Cofactor biosynthesis. Proteins placed by automatic annotation (unreviewed entries).

Sub-pathway: CoA from (R)-pantothenate
Step 1 of 5: pantothenate kinase (EC 2.7.1.33). Genes: coaX (Uis4E_1430, A0A2N5J0L5)
  (R)-pantothenate + ATP = (R)-4'-phosphopantothenate + ADP + H(+) [RHEA:16373]
Step 3 of 5: phosphopantothenoylcysteine decarboxylase (EC 4.1.1.36); phosphopantothenate--cysteine ligase (CTP) (EC 6.3.2.5). Genes: coaBC (Uis4E_1429, A0A2N5J0M0)
  N-[(R)-4-phosphopantothenoyl]-L-cysteine + H(+) = (R)-4'-phosphopantetheine + CO2 [RHEA:16793]
  (R)-4'-phosphopantothenate + L-cysteine + CTP = N-[(R)-4-phosphopantothenoyl]-L-cysteine + CMP + diphosphate + H(+) [RHEA:19397]
Step 4 of 5: pantetheine-phosphate adenylyltransferase (EC 2.7.7.3). Genes: coaD (Uis4E_1467, A0A2N5J088)
  (R)-4'-phosphopantetheine + ATP + H(+) = 3'-dephospho-CoA + diphosphate [RHEA:19801]
Step 5 of 5: dephospho-CoA kinase (EC 2.7.1.24). Genes: coaE (Uis4E_0322, A0A2N5J5F5)
  3'-dephospho-CoA + ATP = ADP + CoA + H(+) [RHEA:18245]
